Glycine biosynthesis in Segatella buccae ATCC 33574

Class: Amino-acid biosynthesis. Proteins placed by automatic annotation (unreviewed entries).

Sub-pathway: glycine from L-serine
Step 1 of 1: glycine hydroxymethyltransferase (EC 2.1.2.1). Genes: glyA (HMPREF6485_0027, E6K342)
  (6R)-5,10-methylene-5,6,7,8-tetrahydrofolate + glycine + H2O = (6S)-5,6,7,8-tetrahydrofolate + L-serine [RHEA:15481]
